Organism: Vibrio cincinnatiensis DSM 19608. Proteins placed by automatic annotation (unreviewed entries).

Sub-pathway: malonyl-CoA from acetyl-CoA
Step 1 of 1: biotin carboxylase (EC 6.3.4.14). Genes: SAMN02745782_02524 (A0A1T4RBE9)
  N(6)-biotinyl-L-lysyl-[protein] + hydrogencarbonate + ATP = N(6)-carboxybiotinyl-L-lysyl-[protein] + ADP + phosphate + H(+) [RHEA:13501]
Step 1 of 1: acetyl-CoA carboxytransferase (EC 2.1.3.15). Genes: accA (SAMN02745782_01082, A0A1T4MNC9), accD (SAMN02745782_01813, A0A1T4PNF1)
  N(6)-carboxybiotinyl-L-lysyl-[protein] + acetyl-CoA = N(6)-biotinyl-L-lysyl-[protein] + malonyl-CoA [RHEA:54728]

Pathway: malonyl-CoA biosynthesis (lipid metabolism) in Vibrio cincinnatiensis DSM 19608.
